Organism: Halarchaeum nitratireducens. Proteins placed by automatic annotation (unreviewed entries).

Sub-pathway: L-valine from pyruvate
Step 1 of 4: acetolactate synthase (EC 2.2.1.6). Genes: GCM10009021_13840 (A0A830GB75)
  2 pyruvate + H(+) = (2S)-2-acetolactate + CO2 [RHEA:25249]
Step 2 of 4: ketol-acid reductoisomerase (NADP(+)) (EC 1.1.1.86); ketol-acid reductoisomerase [NAD(P)(+)] (EC 1.1.1.383); ketol-acid reductoisomerase (NAD(+)) (EC 1.1.1.382). Genes: ilvC (GCM10009021_13860, A0A830G9W3)
  (2R)-2,3-dihydroxy-3-methylbutanoate + NADP(+) = (2S)-2-acetolactate + NADPH + H(+) [RHEA:22068]
  (2R,3R)-2,3-dihydroxy-3-methylpentanoate + NADP(+) = (S)-2-ethyl-2-hydroxy-3-oxobutanoate + NADPH + H(+) [RHEA:13493]
  (2R)-2,3-dihydroxy-3-methylbutanoate + NAD(+) = (2S)-2-acetolactate + NADH + H(+) [RHEA:30627]
Step 3 of 4: dihydroxy-acid dehydratase (EC 4.2.1.9). Genes: ilvD (GCM10009021_04310, A0A830G8B0)
  (2R,3R)-2,3-dihydroxy-3-methylpentanoate = (S)-3-methyl-2-oxopentanoate + H2O [RHEA:27694]
  (2R)-2,3-dihydroxy-3-methylbutanoate = 3-methyl-2-oxobutanoate + H2O [RHEA:24809]
Step 4 of 4: branched-chain-amino-acid transaminase (EC 2.6.1.42). Genes: ilvE (GCM10009021_02070, A0A830G742)
  L-leucine + 2-oxoglutarate = 4-methyl-2-oxopentanoate + L-glutamate [RHEA:18321]
  L-isoleucine + 2-oxoglutarate = (S)-3-methyl-2-oxopentanoate + L-glutamate [RHEA:24801]
  L-valine + 2-oxoglutarate = 3-methyl-2-oxobutanoate + L-glutamate [RHEA:24813]

Not placed at a step:
Other members. Genes: GCM10009021_13850 (A0A830GBH5)

Pathway: L-valine biosynthesis (amino-acid biosynthesis) in Halarchaeum nitratireducens.
